Axonal growth stimulation

Organism: Xenopus tropicalis
Source: Reactome R-XTR-209563; GO: positive regulation of axonogenesis (GO:0050772)

Inferred computationally, by protein orthology, from the curated human pathway; names of forms and residue numbers follow that pathway's proteins.

Parent pathway: p75NTR regulates axonogenesis

PMID: 16215275

Steps (the source gives no order; links and order are inferred where one step's product is used by another):

(1) p75NTR and RHOA-GDI interact
Inputs: NGFR + RHOA:GDP:ARHGDIA
Outputs: RHOA:GDP:ARHGDIA:NGFR
Takes place in: plasma membrane
Where:
  RHOA:GDP:ARHGDIA = complex of RHOA:GDP, ARHGDIA
  RHOA:GDP = complex of RHOA, GDP
  RHOA:GDP:ARHGDIA:NGFR = complex of NGFR, RHOA:GDP:ARHGDIA
PMID: 9195882, 12692556
Followed by: step 2

(2) NGF binding to p75NTR inactivates RHOA
Inputs: mature beta-NGF homodimer [extracellular region] + RHOA:GDP:ARHGDIA:NGFR [plasma membrane]
Outputs: RHOA:GDP:ARHGDIA:NGFR:NGF [plasma membrane]
Where:
  mature beta-NGF homodimer = complex of 2 NGF
  RHOA:GDP:ARHGDIA:NGFR:NGF = complex of mature beta-NGF homodimer, RHOA:GDP:ARHGDIA:NGFR
PMID: 15128850

Genes (4): arhgdia, ngf, ngfr, rhoa